L-alanine degradation II (to D-lactate)

Organism: Manihot esculenta
Source: CassavaCyc table of unknown date (computationally predicted pathway/genome database)

Reactions in order:
1. L-alanine + 2-oxoglutarate <=> pyruvate + L-glutamate (EC 2.6.1.2; ALANINE-AMINOTRANSFERASE-RXN)
   enzyme: "glutamate—pyruvate aminotransferase", encoded by Manes.04G150900, Manes.11G012700, Manes.12G024100, Manes.12G024800, Manes.13G025700
2. L-glutamate + H2O + NAD+ => 2-oxoglutarate + ammonium + NADH + H+ (EC 1.4.1.2; GLUTAMATE-DEHYDROGENASE-RXN)
   enzyme: NAD-dependent glutamate dehydrogenase, encoded by Manes.14G041300, Manes.09G141500, Manes.08G144100, Manes.06G129700
3. pyruvate + NADH + H+ <=> (R)-lactate + NAD+ (EC 1.1.1.28; DLACTDEHYDROGNAD-RXN)
   no enzyme is linked to this step in the database
   follows step 1

Genes (9): Manes.04G150900, Manes.11G012700, Manes.12G024100, Manes.12G024800, Manes.13G025700, Manes.14G041300, Manes.09G141500, Manes.08G144100, Manes.06G129700

Identifier: ALACAT2-PWY
Pathway class: L-alanine Degradation
Evidence in the reference record: computational

Summary (from the reference record of this pathway):
Summary from MetaCyc: Some anaerobic bacteria can ferment amino acids. [Clostridium] propionicum can ferment L-alanine as shown in this pathway and the associated pathway link. The amino group of L-alanine is transferred to 2-oxoglutarate, resulting in the formation of pyruvate and L-glutamate. 2-oxoglutarate is regenerated by NAD-dependent glutamate dehydrogenase, producing ammonia. pyruvate is reduced to (R)-lactate ((R)-lactate), which is subsequently reduced to propanoate. Pyruvate can also be oxidized to acetate and CO2 [PMID 6586495, 12603323, 11784332]. For information about the full pathway, see L-alanine fermentation to propanoate and acetate.
